Organism: Paenibacillus anaericanus. Proteins placed by automatic annotation (unreviewed entries).

Sub-pathway: N(2)-acetyl-L-ornithine from L-glutamate
Step 1 of 4: amino-acid N-acetyltransferase (EC 2.3.1.1); glutamate N-acetyltransferase (EC 2.3.1.35). Genes: argJ (EJP82_21310, A0A433Y4F7)
  L-glutamate + acetyl-CoA = N-acetyl-L-glutamate + CoA + H(+) [RHEA:24292]
  N(2)-acetyl-L-ornithine + L-glutamate = N-acetyl-L-glutamate + L-ornithine [RHEA:15349]
Step 2 of 4: acetylglutamate kinase (EC 2.7.2.8). Genes: argB (EJP82_21315, A0A3S1DQ79)
  N-acetyl-L-glutamate + ATP = N-acetyl-L-glutamyl 5-phosphate + ADP [RHEA:14629]
Step 3 of 4: N-acetyl-gamma-glutamyl-phosphate reductase (EC 1.2.1.38). Genes: argC (EJP82_21305, A0A433Y4G7)
  N-acetyl-L-glutamate 5-semialdehyde + phosphate + NADP(+) = N-acetyl-L-glutamyl 5-phosphate + NADPH + H(+) [RHEA:21588]
Step 4 of 4: acetylornithine transaminase (EC 2.6.1.11). Genes: argD (EJP82_21320, A0A433Y4B7)
  N(2)-acetyl-L-ornithine + 2-oxoglutarate = N-acetyl-L-glutamate 5-semialdehyde + L-glutamate [RHEA:18049]

Sub-pathway: carbamoyl phosphate from bicarbonate
Step 1 of 1: carbamoyl-phosphate synthase (glutamine-hydrolyzing) (EC 6.3.5.5). Genes: carA (EJP82_05905, A0A433YDH1)
  hydrogencarbonate + L-glutamine + 2 ATP + H2O = carbamoyl phosphate + L-glutamate + 2 ADP + phosphate + 2 H(+) [RHEA:18633]
  L-glutamine + H2O = L-glutamate + NH4(+) [RHEA:15889]
Step 1 of 1: carbamoyl-phosphate synthase (glutamine-hydrolyzing) (EC 6.3.5.5); carbamoyl-phosphate synthase (ammonia) (EC 6.3.4.16). Genes: carB (EJP82_05900, A0A3S1DS73)
  hydrogencarbonate + L-glutamine + 2 ATP + H2O = carbamoyl phosphate + L-glutamate + 2 ADP + phosphate + 2 H(+) [RHEA:18633]
  hydrogencarbonate + NH4(+) + 2 ATP = carbamoyl phosphate + 2 ADP + phosphate + 2 H(+) [RHEA:18029]

Sub-pathway: L-arginine from L-ornithine and carbamoyl phosphate
Step 2 of 3: argininosuccinate synthase (EC 6.3.4.5). Genes: argG (EJP82_21330, A0A433Y4E0)
  L-citrulline + L-aspartate + ATP = 2-(N(omega)-L-arginino)succinate + AMP + diphosphate + H(+) [RHEA:10932]
Step 3 of 3: argininosuccinate lyase (EC 4.3.2.1). Genes: argH (EJP82_21335, A0A433Y484)
  2-(N(omega)-L-arginino)succinate = fumarate + L-arginine [RHEA:24020]

Not placed at a step:
Other members. Genes: argR (EJP82_05055, A0A433YCZ3)

Pathway: L-arginine biosynthesis (amino-acid biosynthesis) in Paenibacillus anaericanus.
